Organism: Glycine max
Source: MapMan bin assignment (MapMan store resource 533)

Subgroup 1 (17):
LOC100793436, LOC100805701, LOC100798216, LOC100786875, LOC100801988, LOC100789757, LOC100777132, CYCA2;1, LOC100807750, LOC100776007, LOC100789565, LOC100793657, glyma.06g044000, LOC100776207, LOC100791691, CYCA1;1, LOC100787417

Subgroup 2 (2):
- LOC100809304 (protein IN CHLOROPLAST ATPASE BIOGENESIS, chloroplastic)
- LOC100800367 (protein IN CHLOROPLAST ATPASE BIOGENESIS, chloroplastic)

Subgroup 3 (1):
- LOC100817658 (cyclin-SDS)

Subgroup 4 (11):
CYCB1;2, CYCB1;3, glyma.03g123600, glyma.03g124000, LOC100779889, LOC100789141, LOC100798068, LOC100801274, LOC100808850, LOC100812029, LOC100819848

Subgroup 5 (2):
LOC100816019 LOC100784345

Subgroup 6 (38):
LOC100804102 LOC100798996 LOC547740 LOC100800570 LOC100780369 LOC100799985 LOC100783875 glyma.03g069200 LOC100775224 LOC100808000 LOC100820404 LOC100805075 LOC100527160 LOC100811122 LOC100785030 LOC100794010 LOC100778578 LOC100792867 LOC100799763 LOC100776178 LOC547739 LOC100780266 LOC100795892 LOC100792420 LOC100802683
LOC100782569 LOC100799323 LOC100818190 LOC100799951 LOC100807175 LOC100811659 LOC100798140 LOC100798728 LOC100812660 LOC100789224 LOC100781193 LOC100803873 LOC100779104

Subgroup 7 (3):
glyma.20g234800 LOC547736 LOC100800023

Subgroup 8 (2):
- glyma.20g000900
- LOC100776423 (cyclin-J18)

Subgroup 9 (14):
- LOC100805926 (cyclin-P3-1)
- LOC100810215 (cyclin-P3-1)
- LOC100305525 (cyclin-U2-1-like)
- LOC100794854 (cyclin-U4-1)
- glyma.16g081700
- LOC100783668 (cyclin-P3-1)
- LOC100812468 (cyclin-U4-1)
- glyma.02g177700
- LOC100305689 (cyclin box fold protein binding domain-containing protein)
- LOC100527137 (cyclin-U1-1-like)
- LOC100806451 (cyclin-U4-1)
- glyma.u014600
- LOC100804706 (cyclin-U1-1)
- LOC100775375 (cyclin-U2-1)

Subgroup 10 (2):
LOC100815690 LOC100820383

Subgroup 11 (8):
LOC100791516, LOC100803349, LOC100780279, LOC100783282, LOC100802312, LOC100808446, LOC100797811, LOC100782957

MapMan bin: Cell division > cell cycle organisation > cell cycle control > CYCLIN regulatory protein activities
Identifier: 13.2.1.1
Parent bin: Cell division > cell cycle organisation > cell cycle control
Child terms with annotated genes: Cell division > cell cycle organisation > cell cycle control > CYCLIN regulatory protein activities > regulatory protein (CYCA) (17); Cell division > cell cycle organisation > cell cycle control > CYCLIN regulatory protein activities > regulatory protein (CYL1) (2); Cell division > cell cycle organisation > cell cycle control > CYCLIN regulatory protein activities > regulatory protein (SDS) (1); Cell division > cell cycle organisation > cell cycle control > CYCLIN regulatory protein activities > regulatory protein (CYCB) (11); Cell division > cell cycle organisation > cell cycle control > CYCLIN regulatory protein activities > regulatory protein (CYCC) (2); Cell division > cell cycle organisation > cell cycle control > CYCLIN regulatory protein activities > regulatory protein (CYCD) (38); Cell division > cell cycle organisation > cell cycle control > CYCLIN regulatory protein activities > regulatory protein (CYCH) (3); Cell division > cell cycle organisation > cell cycle control > CYCLIN regulatory protein activities > regulatory protein (CYCJ18) (2); Cell division > cell cycle organisation > cell cycle control > CYCLIN regulatory protein activities > regulatory protein (CYCP/CYCU) (14); Cell division > cell cycle organisation > cell cycle control > CYCLIN regulatory protein activities > regulatory protein (CYCL) (2); Cell division > cell cycle organisation > cell cycle control > CYCLIN regulatory protein activities > regulatory protein (CYCT) (8)
